Organism: Homo sapiens
Evidence: text mining, prediction, high-throughput screens or automatic expansion of pathway diagrams; not curated as such by hand

Text-mined or predicted regulation:
Transcription factors without a cited paper, each regulates transcription of [this gene product]: CTCF, E2F4, ESR1, ETS1, GATA3, HNF4A, TFAP2C [PAZAR, DoRothEA confidence D]; FOXP2, HBP1, KLF13, MYNN, NR2F1, SRF, ZNF263 [ReMap, DoRothEA confidence D]; KLF1 [JASPAR, ReMap, DoRothEA confidence C]

Target: CHID1
Identifier: Q9BWS9
Protein name: Chitinase domain-containing protein 1